L-lysine biosynthesis via DAP pathway in Paucimonas lemoignei

Class: Amino-acid biosynthesis. Proteins placed by automatic annotation (unreviewed entries).

Sub-pathway: (S)-tetrahydrodipicolinate from L-aspartate
Step 1 of 4: aspartate kinase (EC 2.7.2.4). Genes: EDC30_11763 (A0A4R3HSK7)
  L-aspartate + ATP = 4-phospho-L-aspartate + ADP [RHEA:23776]
Step 2 of 4: aspartate-semialdehyde dehydrogenase (EC 1.2.1.11). Genes: asd (EDC30_101578, A0A4R3I433)
  L-aspartate 4-semialdehyde + phosphate + NADP(+) = 4-phospho-L-aspartate + NADPH + H(+) [RHEA:24284]
Step 3 of 4: 4-hydroxy-tetrahydrodipicolinate synthase (EC 4.3.3.7). Genes: dapA (EDC30_11633, A0A4R3HS85), dapA (EDC30_108149, A0A4R3HVI8)
  L-aspartate 4-semialdehyde + pyruvate = (2S,4S)-4-hydroxy-2,3,4,5-tetrahydrodipicolinate + H2O + H(+) [RHEA:34171]
Step 4 of 4: 4-hydroxy-tetrahydrodipicolinate reductase (EC 1.17.1.8). Genes: dapB (EDC30_10533, A0A4R3HVL6)
  (S)-2,3,4,5-tetrahydrodipicolinate + NAD(+) + H2O = (2S,4S)-4-hydroxy-2,3,4,5-tetrahydrodipicolinate + NADH + H(+) [RHEA:35323]
  (S)-2,3,4,5-tetrahydrodipicolinate + NADP(+) + H2O = (2S,4S)-4-hydroxy-2,3,4,5-tetrahydrodipicolinate + NADPH + H(+) [RHEA:35331]

Sub-pathway: LL-2,6-diaminopimelate from (S)-tetrahydrodipicolinate (succinylase route)
Step 1 of 3: 2,3,4,5-tetrahydropyridine-2,6-dicarboxylate N-succinyltransferase (EC 2.3.1.117). Genes: dapD (EDC30_101504, A0A4R3I1S4)
  (S)-2,3,4,5-tetrahydrodipicolinate + succinyl-CoA + H2O = (S)-2-succinylamino-6-oxoheptanedioate + CoA [RHEA:17325]
Step 3 of 3: succinyl-diaminopimelate desuccinylase (EC 3.5.1.18). Genes: dapE (EDC30_101507, A0A4R3I3X1)
  N-succinyl-(2S,6S)-2,6-diaminopimelate + H2O = (2S,6S)-2,6-diaminopimelate + succinate [RHEA:22608]

Sub-pathway: DL-2,6-diaminopimelate from LL-2,6-diaminopimelate
Step 1 of 1: diaminopimelate epimerase (EC 5.1.1.7). Genes: dapF (EDC30_10368, A0A4R3HWV4)
  (2S,6S)-2,6-diaminopimelate = meso-2,6-diaminopimelate [RHEA:15393]

Sub-pathway: L-lysine from DL-2,6-diaminopimelate
Step 1 of 1: diaminopimelate decarboxylase (EC 4.1.1.20). Genes: lysA (EDC30_10490, A0A4R3HYB8)
  meso-2,6-diaminopimelate + H(+) = L-lysine + CO2 [RHEA:15101]
